A KEGG organism pathway
Organism: Pseudoalteromonas phenolica (Prokaryotes > Bacteria > other Gammaproteobacteria > Pseudoalteromonas)
Projected from a reference pathway through KEGG orthologs, so not all of it need apply to this organism.

Reaction sequence 1
(1) Acetyl-[acyl-carrier protein] + Malonyl-[acyl-carrier protein] => Acetoacetyl-[acp]. Acetyl-[acyl-carrier protein] + Malonyl-[acyl-carrier protein] <=> Acetoacetyl-[acp] + CO2 + Acyl-carrier protein (R04355, EC 2.3.1.179, 2.3.1.41). Catalysed by 3-oxoacyl-[acyl-carrier-protein] synthase I: PP2015_1281; 3-oxoacyl-[acyl-carrier-protein] synthase II: PP2015_1971, PP2015_3342.
(2) Acetoacetyl-[acp] <=> (3R)-3-Hydroxybutanoyl-[acyl-carrier protein]. (3R)-3-Hydroxybutanoyl-[acyl-carrier protein] + NADP+ <=> Acetoacetyl-[acp] + NADPH + H+ (R04533, EC 1.1.1.100). Catalysed by 3-oxoacyl-[acyl-carrier protein] reductase: PP2015_1683, PP2015_1973, PP2015_3345, PP2015_918.
(3) (3R)-3-Hydroxybutanoyl-[acyl-carrier protein] <=> But-2-enoyl-[acyl-carrier protein]. (3R)-3-Hydroxybutanoyl-[acyl-carrier protein] <=> But-2-enoyl-[acyl-carrier protein] + H2O (R04428, EC 4.2.1.59). Catalysed by 3-hydroxyacyl-[acyl-carrier protein] dehydratase / trans-2-decenoyl-[acyl-carrier protein] isomerase: PP2015_1556; 3-hydroxyacyl-[acyl-carrier-protein] dehydratase: PP2015_2309, PP2015_914, PP2015_921.
(4) But-2-enoyl-[acyl-carrier protein] <=> Butyryl-[acp]. Butyryl-[acp] + NAD+ <=> But-2-enoyl-[acyl-carrier protein] + NADH + H+ (R04429, EC 1.3.1.9). Catalysed by enoyl-[acyl-carrier protein] reductase / trans-2-enoyl-CoA reductase (NAD+): PP2015_2729.
(5) Butyryl-[acp] + Malonyl-[acyl-carrier protein] => 3-Oxohexanoyl-[acp]. Butyryl-[acp] + Malonyl-[acyl-carrier protein] <=> 3-Oxohexanoyl-[acp] + CO2 + Acyl-carrier protein (R04952, EC 2.3.1.179, 2.3.1.41). Catalysed by 3-oxoacyl-[acyl-carrier-protein] synthase I: PP2015_1281; 3-oxoacyl-[acyl-carrier-protein] synthase II: PP2015_1971, PP2015_3342.
(6) 3-Oxohexanoyl-[acp] <=> (3R)-3-Hydroxyhexanoyl-[acyl-carrier protein]. (3R)-3-Hydroxyhexanoyl-[acyl-carrier protein] + NADP+ <=> 3-Oxohexanoyl-[acp] + NADPH + H+ (R04953, EC 1.1.1.100). Catalysed by 3-oxoacyl-[acyl-carrier protein] reductase: PP2015_1683, PP2015_1973, PP2015_3345, PP2015_918.
(7) (3R)-3-Hydroxyhexanoyl-[acyl-carrier protein] <=> trans-Hex-2-enoyl-[acp]. (3R)-3-Hydroxyhexanoyl-[acyl-carrier protein] <=> trans-Hex-2-enoyl-[acp] + H2O (R04954, EC 4.2.1.59). Catalysed by 3-hydroxyacyl-[acyl-carrier protein] dehydratase / trans-2-decenoyl-[acyl-carrier protein] isomerase: PP2015_1556; 3-hydroxyacyl-[acyl-carrier-protein] dehydratase: PP2015_2309, PP2015_914, PP2015_921.
(8) trans-Hex-2-enoyl-[acp] <=> Hexanoyl-[acp]. Hexanoyl-[acp] + NAD+ <=> trans-Hex-2-enoyl-[acp] + NADH + H+ (R04955, EC 1.3.1.9). Catalysed by enoyl-[acyl-carrier protein] reductase / trans-2-enoyl-CoA reductase (NAD+): PP2015_2729.
(9) Hexanoyl-[acp] + Malonyl-[acyl-carrier protein] => 3-Oxooctanoyl-[acp]. Hexanoyl-[acp] + Malonyl-[acyl-carrier protein] <=> 3-Oxooctanoyl-[acp] + CO2 + Acyl-carrier protein (R04957, EC 2.3.1.179, 2.3.1.41). Catalysed by 3-oxoacyl-[acyl-carrier-protein] synthase I: PP2015_1281; 3-oxoacyl-[acyl-carrier-protein] synthase II: PP2015_1971, PP2015_3342.
(10) 3-Oxooctanoyl-[acp] <=> (3R)-3-Hydroxyoctanoyl-[acyl-carrier protein]. (3R)-3-Hydroxyoctanoyl-[acyl-carrier protein] + NADP+ <=> 3-Oxooctanoyl-[acp] + NADPH + H+ (R04536, EC 1.1.1.100). Catalysed by 3-oxoacyl-[acyl-carrier protein] reductase: PP2015_1683, PP2015_1973, PP2015_3345, PP2015_918.
(11) (3R)-3-Hydroxyoctanoyl-[acyl-carrier protein] <=> trans-Oct-2-enoyl-[acp]. (3R)-3-Hydroxyoctanoyl-[acyl-carrier protein] <=> trans-Oct-2-enoyl-[acp] + H2O (R04537, EC 4.2.1.59). Catalysed by 3-hydroxyacyl-[acyl-carrier protein] dehydratase / trans-2-decenoyl-[acyl-carrier protein] isomerase: PP2015_1556; 3-hydroxyacyl-[acyl-carrier-protein] dehydratase: PP2015_2309, PP2015_914, PP2015_921.
(12) trans-Oct-2-enoyl-[acp] <=> Octanoyl-[acp]. Octanoyl-[acp] + NAD+ <=> trans-Oct-2-enoyl-[acp] + NADH + H+ (R04958, EC 1.3.1.9). Catalysed by enoyl-[acyl-carrier protein] reductase / trans-2-enoyl-CoA reductase (NAD+): PP2015_2729.
(13) Octanoyl-[acp] + Malonyl-[acyl-carrier protein] => 3-Oxodecanoyl-[acp]. Octanoyl-[acp] + Malonyl-[acyl-carrier protein] <=> 3-Oxodecanoyl-[acp] + CO2 + Acyl-carrier protein (R04960, EC 2.3.1.179, 2.3.1.41). Catalysed by 3-oxoacyl-[acyl-carrier-protein] synthase I: PP2015_1281; 3-oxoacyl-[acyl-carrier-protein] synthase II: PP2015_1971, PP2015_3342.
(14) 3-Oxodecanoyl-[acp] <=> (3R)-3-Hydroxydecanoyl-[acyl-carrier protein]. (3R)-3-Hydroxydecanoyl-[acyl-carrier protein] + NADP+ <=> 3-Oxodecanoyl-[acp] + NADPH (R04534, EC 1.1.1.100). Catalysed by 3-oxoacyl-[acyl-carrier protein] reductase: PP2015_1683, PP2015_1973, PP2015_3345, PP2015_918.
(15) (3R)-3-Hydroxydecanoyl-[acyl-carrier protein] <=> trans-Dec-2-enoyl-[acp]. (3R)-3-Hydroxydecanoyl-[acyl-carrier protein] <=> trans-Dec-2-enoyl-[acp] + H2O (R04535, EC 4.2.1.59). Catalysed by 3-hydroxyacyl-[acyl-carrier protein] dehydratase / trans-2-decenoyl-[acyl-carrier protein] isomerase: PP2015_1556; 3-hydroxyacyl-[acyl-carrier-protein] dehydratase: PP2015_2309, PP2015_914, PP2015_921.
(16) trans-Dec-2-enoyl-[acp] <=> Decanoyl-[acp]. Decanoyl-[acp] + NAD+ <=> trans-Dec-2-enoyl-[acp] + NADH + H+ (R04961, EC 1.3.1.9). Catalysed by enoyl-[acyl-carrier protein] reductase / trans-2-enoyl-CoA reductase (NAD+): PP2015_2729.
(17) Decanoyl-[acp] + Malonyl-[acyl-carrier protein] => 3-Oxododecanoyl-[acp]. Decanoyl-[acp] + Malonyl-[acyl-carrier protein] <=> 3-Oxododecanoyl-[acp] + CO2 + Acyl-carrier protein (R04963, EC 2.3.1.179, 2.3.1.41). Catalysed by 3-oxoacyl-[acyl-carrier-protein] synthase I: PP2015_1281; 3-oxoacyl-[acyl-carrier-protein] synthase II: PP2015_1971, PP2015_3342.
(18) 3-Oxododecanoyl-[acp] <=> (3R)-3-Hydroxydodecanoyl-[acyl-carrier protein]. (3R)-3-Hydroxydodecanoyl-[acyl-carrier protein] + NADP+ <=> 3-Oxododecanoyl-[acp] + NADPH + H+ (R04964, EC 1.1.1.100). Catalysed by 3-oxoacyl-[acyl-carrier protein] reductase: PP2015_1683, PP2015_1973, PP2015_3345, PP2015_918.
(19) (3R)-3-Hydroxydodecanoyl-[acyl-carrier protein] <=> trans-Dodec-2-enoyl-[acp]. (3R)-3-Hydroxydodecanoyl-[acyl-carrier protein] <=> trans-Dodec-2-enoyl-[acp] + H2O (R04965, EC 4.2.1.59). Catalysed by 3-hydroxyacyl-[acyl-carrier protein] dehydratase / trans-2-decenoyl-[acyl-carrier protein] isomerase: PP2015_1556; 3-hydroxyacyl-[acyl-carrier-protein] dehydratase: PP2015_2309, PP2015_914, PP2015_921.
(20) trans-Dodec-2-enoyl-[acp] <=> Dodecanoyl-[acyl-carrier protein]. Dodecanoyl-[acyl-carrier protein] + NAD+ <=> trans-Dodec-2-enoyl-[acp] + NADH + H+ (R04724, EC 1.3.1.9). Catalysed by enoyl-[acyl-carrier protein] reductase / trans-2-enoyl-CoA reductase (NAD+): PP2015_2729.
(21) Dodecanoyl-[acyl-carrier protein] + Malonyl-[acyl-carrier protein] => 3-Oxotetradecanoyl-[acp]. Dodecanoyl-[acyl-carrier protein] + Malonyl-[acyl-carrier protein] <=> 3-Oxotetradecanoyl-[acp] + CO2 + Acyl-carrier protein (R04726, EC 2.3.1.179, 2.3.1.41). Catalysed by 3-oxoacyl-[acyl-carrier-protein] synthase I: PP2015_1281; 3-oxoacyl-[acyl-carrier-protein] synthase II: PP2015_1971, PP2015_3342.
(22) 3-Oxotetradecanoyl-[acp] <=> (3R)-3-Hydroxytetradecanoyl-[acyl-carrier protein]. (3R)-3-Hydroxytetradecanoyl-[acyl-carrier protein] + NADP+ <=> 3-Oxotetradecanoyl-[acp] + NADPH + H+ (R04566, EC 1.1.1.100). Catalysed by 3-oxoacyl-[acyl-carrier protein] reductase: PP2015_1683, PP2015_1973, PP2015_3345, PP2015_918.
(23) (3R)-3-Hydroxytetradecanoyl-[acyl-carrier protein] <=> trans-Tetradec-2-enoyl-[acp]. (3R)-3-Hydroxytetradecanoyl-[acyl-carrier protein] <=> trans-Tetradec-2-enoyl-[acp] + H2O (R04568, EC 4.2.1.59). Catalysed by 3-hydroxyacyl-[acyl-carrier protein] dehydratase / trans-2-decenoyl-[acyl-carrier protein] isomerase: PP2015_1556; 3-hydroxyacyl-[acyl-carrier-protein] dehydratase: PP2015_2309, PP2015_914, PP2015_921.
(24) trans-Tetradec-2-enoyl-[acp] <=> Tetradecanoyl-[acp]. Tetradecanoyl-[acp] + NAD+ <=> trans-Tetradec-2-enoyl-[acp] + NADH + H+ (R04966, EC 1.3.1.9). Catalysed by enoyl-[acyl-carrier protein] reductase / trans-2-enoyl-CoA reductase (NAD+): PP2015_2729.
(25) Tetradecanoyl-[acp] + Malonyl-[acyl-carrier protein] => 3-Oxohexadecanoyl-[acp]. Tetradecanoyl-[acp] + Malonyl-[acyl-carrier protein] <=> 3-Oxohexadecanoyl-[acp] + CO2 + Acyl-carrier protein (R04968, EC 2.3.1.179, 2.3.1.41). Catalysed by 3-oxoacyl-[acyl-carrier-protein] synthase I: PP2015_1281; 3-oxoacyl-[acyl-carrier-protein] synthase II: PP2015_1971, PP2015_3342.
(26) 3-Oxohexadecanoyl-[acp] <=> (3R)-3-Hydroxypalmitoyl-[acyl-carrier protein]. (3R)-3-Hydroxypalmitoyl-[acyl-carrier protein] + NADP+ <=> 3-Oxohexadecanoyl-[acp] + NADPH + H+ (R04543, EC 1.1.1.100). Catalysed by 3-oxoacyl-[acyl-carrier protein] reductase: PP2015_1683, PP2015_1973, PP2015_3345, PP2015_918.
(27) (3R)-3-Hydroxypalmitoyl-[acyl-carrier protein] <=> trans-Hexadec-2-enoyl-[acp]. (3R)-3-Hydroxypalmitoyl-[acyl-carrier protein] <=> trans-Hexadec-2-enoyl-[acp] + H2O (R04544, EC 4.2.1.59). Catalysed by 3-hydroxyacyl-[acyl-carrier protein] dehydratase / trans-2-decenoyl-[acyl-carrier protein] isomerase: PP2015_1556; 3-hydroxyacyl-[acyl-carrier-protein] dehydratase: PP2015_2309, PP2015_914, PP2015_921.
(28) trans-Hexadec-2-enoyl-[acp] <=> Hexadecanoyl-[acp]. Hexadecanoyl-[acp] + NAD+ <=> trans-Hexadec-2-enoyl-[acp] + NADH + H+ (R04969, EC 1.3.1.9). Catalysed by enoyl-[acyl-carrier protein] reductase / trans-2-enoyl-CoA reductase (NAD+): PP2015_2729.

Reaction sequence 2 (genes listed for only part of it)
(1) Acetyl-CoA <=> Malonyl-CoA. ATP + Acetyl-CoA + HCO3- <=> ADP + Orthophosphate + Malonyl-CoA (R00742, EC 6.4.1.2). Catalysed by acetyl-CoA carboxylase, biotin carboxylase subunit: PP2015_232; acetyl-CoA carboxylase carboxyl transferase subunit alpha: PP2015_2304; acetyl-CoA carboxylase carboxyl transferase subunit beta: PP2015_2080; acetyl-CoA carboxylase biotin carboxyl carrier protein: PP2015_233.
(2) Malonyl-CoA => Malonyl-[acyl-carrier protein]. Malonyl-CoA + Acyl-carrier protein <=> CoA + Malonyl-[acyl-carrier protein] (R01626, EC 2.3.1.39). Catalysed by [acyl-carrier-protein] S-malonyltransferase: PP2015_1974.
(3) From the substrate of step 1: Acetyl-CoA => Acetyl-[acyl-carrier protein]. Reaction R01624. No gene is listed for this step.
(4) Acetyl-[acyl-carrier protein] + Malonyl-[acyl-carrier protein] => Acetoacetyl-[acp]. Reaction R04355 (PP2015_1281, PP2015_1971, PP2015_3342), as in step 1 of reaction sequence 1.
Alternative to steps 3-4: Acetyl-CoA + Malonyl-[acyl-carrier protein] => Acetoacetyl-[acp]. Acetyl-CoA + Malonyl-[acyl-carrier protein] <=> Acetoacetyl-[acp] + CoA + CO2 (R10707, EC 2.3.1.180). Catalysed by 3-oxoacyl-[acyl-carrier-protein] synthase III: PP2015_4097; acetoacetyl-[acyl-carrier protein] synthase: PP2015_1841.

Further reactions
Hexadecanoic acid => Palmitoyl-CoA. ATP + Hexadecanoic acid + CoA <=> AMP + Palmitoyl-CoA + Diphosphate (R01280, EC 6.2.1.3). Catalysed by long-chain-fatty-acid---CoA ligase: PP2015_4200.
Acyl-[acyl-carrier protein] + Malonyl-[acyl-carrier protein] => 3-Oxoacyl-[acyl-carrier protein]. Acyl-[acyl-carrier protein] + Malonyl-[acyl-carrier protein] <=> 3-Oxoacyl-[acyl-carrier protein] + CO2 + Acyl-carrier protein (R02768, EC 2.3.1.179, 2.3.1.41). Catalysed by 3-oxoacyl-[acyl-carrier-protein] synthase I: PP2015_1281; 3-oxoacyl-[acyl-carrier-protein] synthase II: PP2015_1971, PP2015_3342.
3-Oxoacyl-[acyl-carrier protein] <=> (3R)-3-Hydroxyacyl-[acyl-carrier protein]. (3R)-3-Hydroxyacyl-[acyl-carrier protein] + NADP+ <=> 3-Oxoacyl-[acyl-carrier protein] + NADPH + H+ (R02767, EC 1.1.1.100). Catalysed by 3-oxoacyl-[acyl-carrier protein] reductase: PP2015_1683, PP2015_1973, PP2015_3345, PP2015_918.
(3R)-3-Hydroxyacyl-[acyl-carrier protein] <=> trans-2,3-Dehydroacyl-[acyl-carrier protein]. (3R)-3-Hydroxyacyl-[acyl-carrier protein] <=> trans-2,3-Dehydroacyl-[acyl-carrier protein] + H2O (R10208, EC 4.2.1.59). Catalysed by 3-hydroxyacyl-[acyl-carrier protein] dehydratase / trans-2-decenoyl-[acyl-carrier protein] isomerase: PP2015_1556; 3-hydroxyacyl-[acyl-carrier-protein] dehydratase: PP2015_2309, PP2015_914, PP2015_921.
trans-2,3-Dehydroacyl-[acyl-carrier protein] <=> Acyl-[acyl-carrier protein]. Acyl-[acyl-carrier protein] + NAD+ <=> trans-2,3-Dehydroacyl-[acyl-carrier protein] + NADH + H+ (R01403, EC 1.3.1.9). Catalysed by enoyl-[acyl-carrier protein] reductase / trans-2-enoyl-CoA reductase (NAD+): PP2015_2729.
Hexadecanoyl-[acp] + Malonyl-[acyl-carrier protein] => 3-Oxostearoyl-[acp]. Hexadecanoyl-[acp] + Malonyl-[acyl-carrier protein] <=> 3-Oxostearoyl-[acp] + Acyl-carrier protein + CO2 (R07762, EC 2.3.1.179, 2.3.1.41). Catalysed by 3-oxoacyl-[acyl-carrier-protein] synthase I: PP2015_1281; 3-oxoacyl-[acyl-carrier-protein] synthase II: PP2015_1971, PP2015_3342.
3-Oxostearoyl-[acp] <=> (3R)-3-Hydroxyoctadecanoyl-[acyl-carrier protein]. 3-Oxostearoyl-[acp] + NADPH + H+ <=> (3R)-3-Hydroxyoctadecanoyl-[acyl-carrier protein] + NADP+ (R07763, EC 1.1.1.100). Catalysed by 3-oxoacyl-[acyl-carrier protein] reductase: PP2015_1683, PP2015_1973, PP2015_3345, PP2015_918.
(3R)-3-Hydroxyoctadecanoyl-[acyl-carrier protein] <=> (2E)-Octadecenoyl-[acp]. (3R)-3-Hydroxyoctadecanoyl-[acyl-carrier protein] <=> (2E)-Octadecenoyl-[acp] + H2O (R07764, EC 2.3.1.-, 4.2.1.-). Catalysed by 3-hydroxyacyl-[acyl-carrier-protein] dehydratase: PP2015_2309, PP2015_914, PP2015_921.
trans-Dec-2-enoyl-[acp] <=> cis-Dec-3-enoyl-[acp] (R07639, EC 5.3.3.14). Catalysed by 3-hydroxyacyl-[acyl-carrier protein] dehydratase / trans-2-decenoyl-[acyl-carrier protein] isomerase: PP2015_1556.
Long-chain fatty acid => Long-chain acyl-CoA. ATP + Long-chain fatty acid + CoA <=> AMP + Diphosphate + Long-chain acyl-CoA (R00390, EC 6.2.1.3). Catalysed by long-chain-fatty-acid---CoA ligase: PP2015_4200.

Other genes on the map
PP2015_1972: Acyl carrier protein [K02078]

Compounds on the reference map, across all species
Acetyl-CoA; Malonyl-CoA; Palmitoyl-CoA; Acyl-[acyl-carrier protein]; Acyl-carrier protein; Hexadecanoic acid; Malonate; Long-chain fatty acid; 3-Oxoacyl-[acyl-carrier protein]; trans-2,3-Dehydroacyl-[acyl-carrier protein]; (9Z)-Octadecenoic acid; Oleoyl-[acyl-carrier protein]; Malonyl-[acyl-carrier protein]; (3R)-3-Hydroxyacyl-[acyl-carrier protein]; Octadecanoic acid; Decanoic acid; Dodecanoic acid; Long-chain acyl-CoA; Acetyl-[acyl-carrier protein]; Octadecanoyl-[acyl-carrier protein]; cis-Dec-3-enoyl-[acp]; But-2-enoyl-[acyl-carrier protein]; (3R)-3-Hydroxybutanoyl-[acyl-carrier protein]; (3R)-3-Hydroxydecanoyl-[acyl-carrier protein]; (3R)-3-Hydroxyoctanoyl-[acyl-carrier protein]; (3R)-3-Hydroxypalmitoyl-[acyl-carrier protein]; (3R)-3-Hydroxytetradecanoyl-[acyl-carrier protein]; Dodecanoyl-[acyl-carrier protein]; Acetoacetyl-[acp]; Butyryl-[acp]; 3-Oxohexanoyl-[acp]; (3R)-3-Hydroxyhexanoyl-[acyl-carrier protein]; trans-Hex-2-enoyl-[acp]; Hexanoyl-[acp]; 3-Oxooctanoyl-[acp]; trans-Oct-2-enoyl-[acp]; Octanoyl-[acp]; 3-Oxodecanoyl-[acp]; trans-Dec-2-enoyl-[acp]; Decanoyl-[acp]; 3-Oxododecanoyl-[acp]; (3R)-3-Hydroxydodecanoyl-[acyl-carrier protein]; trans-Dodec-2-enoyl-[acp]; 3-Oxotetradecanoyl-[acp]; trans-Tetradec-2-enoyl-[acp]; Tetradecanoyl-[acp]; 3-Oxohexadecanoyl-[acp]; trans-Hexadec-2-enoyl-[acp]; Hexadecanoyl-[acp]; Octanoic acid; Tetradecanoic acid; (9Z)-Hexadecenoic acid; 3-Oxostearoyl-[acp]; (3R)-3-Hydroxyoctadecanoyl-[acyl-carrier protein]; (2E)-Octadecenoyl-[acp]; Hexadecenoyl-[acyl-carrier protein]; Long-chain acyl-[acyl-carrier protein]; n-7 Unsaturated acyl-[acyl-carrier protein]

This pathway is Fatty acid biosynthesis - Pseudoalteromonas phenolica.
KEGG pathway pphe00061
Class: Metabolism > Lipid metabolism

Modules complete in this genome
beta-Oxidation, acyl-CoA synthesis (M00086)
Fatty acid biosynthesis, initiation (M00082)
Fatty acid biosynthesis, elongation (M00083)

Related pathways
Citrate cycle (TCA cycle); Fatty acid degradation; beta-Alanine metabolism; Glycerolipid metabolism; Glycerophospholipid metabolism; Pyruvate metabolism; Lipoic acid metabolism
